EMBL GEMs Shewanella denitrificans OS217, a genome-scale metabolic model of Shewanella denitrificans OS217: subsystems with one or two reactions
The model file names no subsystems; reactions are grouped by the subsystem or pathway that their identifiers have in BiGG, VMH, KEGG or MetaCyc, so a group may be only a fragment of its pathway.

Benzoate degradation
- Coenzyme A + 3-Oxoadipyl-CoA → Acetyl-CoA + Succinyl-CoA in the cytosol. 3-oxoadipyl-CoA thiolase (EC 2.3.1.174), no gene assigned.

Fatty Acid Degradation
- Crotonoyl-CoA + H+ + Nicotinamide adenine dinucleotide - reduced → Butanoyl-CoA + Nicotinamide adenine dinucleotide in the cytosol. Acyl-CoA dehydrogenase (butanoyl-CoA) (EC 1.3.99.2), encoded by WP_011496380.1.
- H+ + Trans-Hex-2-enoyl-CoA + Nicotinamide adenine dinucleotide - reduced → Hexanoyl-CoA (n-C6:0CoA) + Nicotinamide adenine dinucleotide in the cytosol. Acyl-CoA dehydrogenase (hexanoyl-CoA) (EC 1.3.1.44), encoded by WP_011496205.1 or WP_011496380.1.

Thiamine metabolism
- 5-amino-1-(5-phospho-D-ribosyl)imidazole + 2 H+ → 4-Amino-5-hydroxymethyl-2-methylpyrimidine + Glycolaldehyde + Phosphate in the cytosol. 4 amino 5 hydroxymethyl 2 methylpyrimidine synthetase, no gene assigned.

Glycerolipid metabolism
- D-Glyceraldehyde + H+ + Nicotinamide adenine dinucleotide phosphate - reduced → Glycerol + Nicotinamide adenine dinucleotide phosphate in the cytosol. Alcohol dehydrogenase  glycerol  NADP (EC 1.1.1.72), encoded by WP_011495209.1 or WP_011497604.1.
- D-Glyceraldehyde + H2O + Nicotinamide adenine dinucleotide → (R)-Glycerate + 2 H+ + Nicotinamide adenine dinucleotide - reduced in the cytosol. D-Glyceraldehyde dehydrogenase (EC 1.2.1.3), encoded by WP_011496221.1.

Starch metabolism
- 199 H2O + Amylose (n=300 repeat units, alpha-1,4-glc) → 100 D-Glucose + 100 Maltose in the extracellular space. Amylose hydrolysis by alpha-1,4-amylase, encoded by WP_011496470.1.

Glycine, serine and threonine metabolism
- Betaine aldehyde + H2O + Nicotinamide adenine dinucleotide → Glycine betaine + 2 H+ + Nicotinamide adenine dinucleotide - reduced in the cytosol. Betaine-aldehyde dehydrogenase (EC 1.2.1.8), encoded by WP_011495169.1.
- L-Serine → H+ + Pyruvate + Ammonia in the cytosol. SER AL (EC 4.3.1.19), encoded by WP_011497828.1.

Alternate Carbon and Nitrogen source, Amines and Polyamines Metabolism
- Betaine aldehyde + H2O + Nicotinamide adenine dinucleotide phosphate → Glycine betaine + 2 H+ + Nicotinamide adenine dinucleotide phosphate - reduced in the cytosol. Betaine-aldehyde dehydrogenase (EC 1.2.1.8), encoded by WP_011495169.1.
- H2O + Choline sulfate → Choline + H+ + Sulfate in the cytosol. CHOLINE-SULFATASE-RXN (EC 3.1.6.6), encoded by WP_011495619.1.

Cellulose Metabolism
- Phosphate + Cellobiose ⇌ D-Glucose 1-phosphate + D-Glucose in the cytosol. Cellobiose phosphorylase (EC 2.4.1.20), no gene assigned.

Other Amino Acid Metabolism
- Choline + Nicotinamide adenine dinucleotide → Betaine aldehyde + H+ + Nicotinamide adenine dinucleotide - reduced in the cytosol. Choline dehydrogenase (EC 1.1.1.1), encoded by WP_011495170.1 or WP_011496439.1 or WP_011497008.1.

Transport, ABC system
- ATP [cytosol] + H2O [cytosol] + Choline sulfate [periplasm] → ADP [cytosol] + H+ [cytosol] + Phosphate [cytosol] + Choline sulfate [cytosol]. Choline sulfate ABC transporter, no gene assigned.

Nucleotide Metabolism
- CMP + H+ + H2O → Ammonium + UMP in the cytosol. CMP deaminase (EC 3.5.4.12), encoded by WP_011494544.1.

Nucleotides
- CMP + CTP ⇌ 2 CDP in the cytosol. Adenylate kinase, encoded by WP_011495874.1.
- CTP + DCMP ⇌ CDP + DCDP in the cytosol. Adenylate kinase, encoded by WP_011495874.1.

Pyrimidine metabolism
- DCMP + H+ + H2O ⇌ DUMP + Ammonium in the cytosol. DCMP deaminase (EC 3.5.4.12), encoded by WP_011494544.1.
- Cytosine + Alpha-D-Ribose 1-phosphate → Cytidine + Phosphate in the cytosol. Pyrimidine-nucleoside phosphorylase (cytosine) (EC 2.4.2.2), no gene assigned.

Folate biosynthesis
- Dihydroneopterin → Glycolaldehyde + 2 Amino 4 hydroxy 6 hydroxymethyl 7 8 dihydropteridine in the cytosol. Dihydroneopterin aldolase, encoded by WP_011497256.1.
- 4-Aminobenzoate + 2 Amino 4 hydroxy 6 hydroxymethyl 7 8 dihydropteridine → Dihydropteroate + H2O in the cytosol. Dihydropteroate synthase, encoded by WP_011495453.1.

Riboflavin metabolism
- GTP + 3 H2O → Formate + 2 H+ + Diphosphate + 2 5 Diamino 6 hydroxy 4 5 phosphoribosylamino pyrimidine in the cytosol. GTP cyclohydrolase II, encoded by WP_011495593.1 or WP_011495890.1.
- H+ + H2O + 2 5 Diamino 6 hydroxy 4 5 phosphoribosylamino pyrimidine → 5-Amino-6-(5'-phosphoribosylamino)uracil + Ammonium in the cytosol. Diaminohydroxyphosphoribosylaminopyrimidine deaminase, encoded by WP_011495912.1.

Tetrahydrobiopterin
- H+ + Nicotinamide adenine dinucleotide - reduced + 6,7-Dihydrobiopterin → Nicotinamide adenine dinucleotide + Tetrahydrobiopterin in the cytosol. 6,7-dihydropteridine reductase (EC 1.5.1.34), encoded by WP_011497223.1.

Valine, leucine and isoleucine degradation
- H2O + 2-Methylprop-2-enoyl-CoA → (S)-3-Hydroxyisobutyryl-CoA in the cytosol. 3-hydroxyacyl-CoA dehydratase (3-hydroxyisobutyryl-CoA) (mitochondria) (EC 4.2.1.17), no gene assigned.

Fatty acid activation
- ATP + Coenzyme A + Hexadecanoate (n-C16:0) → AMP + Palmitoyl-CoA (n-C16:0CoA) + Diphosphate in the cytosol. Fatty acid  CoA ligase  hexadecanoate (EC 6.2.1.3), encoded by WP_011494538.1 or WP_011495815.1.

Fructose and mannose metabolism
- D-Fructose 1-phosphate ⇌ Dihydroxyacetone phosphate + D-Glyceraldehyde in the cytosol. D Fructose 1 phosphate D glyceraldehyde 3 phosphate lyase (EC 4.1.2.13), no gene assigned.
- Nicotinamide adenine dinucleotide + D-Sorbitol → D-Fructose + H+ + Nicotinamide adenine dinucleotide - reduced in the cytosol. D sorbitol dehydrogenase  D fructose producing (EC 1.1.1.15), no gene assigned.

Energy Metabolism
- 2 Fe3+ [extracellular space] + Ubiquinol [cytosol] → 2 Fe2+ [extracellular space] + 2 H+ [extracellular space] + Ubiquinone [cytosol]. Quinon:iron(III) oxidoreductase, no gene assigned.

Iron uptake and metabolism
- 2 Flavodoxin semi oxidized + Nicotinamide adenine dinucleotide phosphate - reduced → 2 Flavodoxin reduced + H+ + Nicotinamide adenine dinucleotide phosphate in the cytosol. Flavodoxin reductase (NADPH), encoded by WP_011496429.1 and WP_011497323.1.

TCA cycle
- Fumarate + Menaquinol 6 → Succinate + Menaquinone 6 in the cytosol. FRD5 (EC 1.3.99.1), no gene assigned.

Central Metabolism
- Flavin adenine dinucleotide oxidized + Glycerol 3-phosphate → Dihydroxyacetone phosphate + Flavin adenine dinucleotide reduced in the cytosol. Glycerol-3-phosphate dehydrogenase (FAD) (EC 1.1.99.5), encoded by WP_011494831.1.
- Acetoacetate + Succinyl-CoA → Acetoacetyl-CoA + Succinate in the cytosol. 3-oxoacid CoA-transferase (Succinyl-CoA: acetoacetate) (EC 2.8.3.5), encoded by WP_011496684.1 or WP_011496685.1 or WP_011497512.1 or (WP_011496684.1 and WP_011496685.1).

Glyoxylate and dicarboxylate metabolism
- Glyoxylate + H2O + Nicotinamide adenine dinucleotide → 2 H+ + Nicotinamide adenine dinucleotide - reduced + Oxalate in the cytosol. Glyoxylate oxidase, encoded by WP_011496221.1.
- Glyoxylate + L-Serine ⇌ Glycine + Hydroxypyruvate in the cytosol. Serine-glyoxilate aminotransferase (EC 2.6.1.45), encoded by WP_011495008.1.

Glycogen Metabolism
- 1124 H2O + Glycogen (n=1500 repeat units) (glc alpha 1,4/6 glc) → 750 D-Glucose + 375 Maltose in the extracellular space. Glycogen hydrolysis by samylases, encoded by WP_011496470.1.

Calvin cycle/Pentose phosphate pathway
- (R)-S-Lactoylglutathione ⇌ Reduced glutathione + Methylglyoxal in the cytosol. Glyoxalase I; Ni-dependent (EC 4.4.1.5), encoded by WP_011496313.1.

Glutathione metabolism
- 2 Reduced glutathione + Hydrogen peroxide → Oxidized glutathione + 2 H2O in the cytosol. Glutathione peridoxase (EC 1.11.1.9), encoded by WP_011496982.1 or WP_011497109.1.
- Reduced glutathione + H2O → Cys-Gly + L-Glutamate in the cytosol. Glutathione hydralase (periplasmic) (EC 3.4.19, 3.4.19.13), no gene assigned.

Butanoate metabolism
- CO2 + H2O ⇌ H+ + Bicarbonate in the cytosol. HCO3 equilibration reaction (EC 4.2.1.1), encoded by WP_011496252.1 (can also be spontaneous).

Terpenoid backbone biosynthesis
- Hydroxymethylglutaryl CoA → Acetoacetate + Acetyl-CoA in the cytosol. Hydroxymethylglutaryl-CoA lyase (EC 4.1.3.4), encoded by WP_011496683.1.

Citrate cycle (TCA cycle)
- Isocitrate + Nicotinamide adenine dinucleotide ⇌ 2-Oxoglutarate + CO2 + Nicotinamide adenine dinucleotide - reduced in the cytosol. Isocitrate dehydrogenase (NAD) (EC 1.1.1.41), encoded by WP_011496991.1.

Respiratory chain
- D-Lactate + Menaquinone 6 → Pyruvate + Menaquinol 6 in the cytosol. LDH D1, encoded by WP_011496447.1.

Laminarine Metabolism
- 14 H2O + Laminarin (n=30 repeat units, beta -1,3 glc) → 15 Laminaribiose in the extracellular space. Laminarinase (extracellular), encoded by WP_011497034.1.

Starch and sucrose metabolism
- H2O + Maltose → 2 D-Glucose in the cytosol. Alpha glucosidase (EC 3.2.1.20), encoded by WP_011496467.1.

Polyprenyl Metabolism
- 2-C-methyl-D-erythritol 2,4-cyclodiphosphate + H+ → 1-hydroxy-2-methyl-2-(E)-butenyl 4-diphosphate + H2O in the cytosol. 2C-methyl-D-erythritol 2,4 cyclodiphosphate dehydratase, encoded by WP_011495701.1.

Propanoate metabolism
- Coenzyme A + Nicotinamide adenine dinucleotide + (S)-Methylmalonate semialdehyde → CO2 + Nicotinamide adenine dinucleotide - reduced + Propanoyl-CoA in the cytosol. (S)-Methylmalonate semialdehyde:NAD+ oxidoreductase (CoA-propanoylating) (EC 1.2.1.27), encoded by WP_011496381.1.

Other
- H+ + Ammonia ⇌ Ammonium in the cytosol. Ammomnium proton dissociation, spontaneous (no gene).

Biomass and maintenance functions
- ATP + H2O → ADP + H+ + Phosphate in the cytosol. Nucleoside-triphosphatase (ATP) (EC 3.6.4.9), encoded by WP_011495452.1 or WP_011495628.1 or WP_011495905.1 or WP_011497634.1.
- ATP + H2O → ADP + H+ + Phosphate in the cytosol. ATP maintenance requirement (EC 3.6.1.15, 3.6.1.3, 3.6.1.5), spontaneous (no gene).

Nitrite metabolism
- Nitrate + Reduced thioredoxin → H2O + Nitrite + Oxidized thioredoxin in the cytosol. NTRARz, encoded by WP_011496528.1.

Homogentisate Pathway
- O2 + L-Phenylalanine + Tetrahydrobiopterin → H2O + L-Tyrosine + 6,7-Dihydrobiopterin in the cytosol. L-Phenylalanine,tetrahydrobiopterin:oxygen oxidoreductase (4-hydroxylating) Phenylalanine, tyrosine and tryptophan biosynthesis EC:1.14.16.1, encoded by WP_011497025.1.

Vitamin B6 metabolism
- O2 + Pyridoxine → Hydrogen peroxide + Pyridoxal in the cytosol. Pyridoxine oxidase (EC 1.4.3.5), encoded by WP_011495617.1.

Pyridoxine Metabolism
- 2 Hydrogen peroxide + Pyridoxamine → 2 H2O + Ammonium + 0.5 O2 + Pyridoxal in the cytosol. Pyridoxal oxidase (EC 1.4.3.5), encoded by WP_011495617.1.

Alternate Carbon source
- H2O + Raffinose → D-Fructose + Melibiose in the periplasm. Raffinose hydrolase (EC 3.2.1.26), no gene assigned.

Secondary transporters
- H+ [extracellular space] + D-Sorbitol [extracellular space] → H+ [cytosol] + D-Sorbitol [cytosol]. D sorbitol transport in via proton symport, encoded by WP_011497038.1.

Glycogen and sucrose metabolism
- D-Fructose 6-phosphate + UDPglucose → H+ + Sucrose 6-phosphate + UDP in the cytosol. Sucrose phosphate synthase (EC 2.4.1.14), encoded by WP_011497080.1.

Alanine, aspartate and glutamate metabolism
- Pyruvate + L-Serine ⇌ L-Alanine + Hydroxypyruvate in the cytosol. Serine-pyruvate aminotransferase (EC 2.6.1.51), encoded by WP_011494863.1.

Oxidoreduction of electron transfer metabolites
- H+ + Nicotinamide adenine dinucleotide phosphate - reduced + Succinyl-CoA ⇌ Coenzyme A + Nicotinamide adenine dinucleotide phosphate + Succinic semialdehyde in the cytosol. Succinyl-coA reductase (NADPH) (EC 1.2.1.76), encoded by WP_041406063.1.

Phosphate and sulfur
- 4 H+ + 3 Nicotinamide adenine dinucleotide phosphate - reduced + Sulfite → 3 H2O + Hydrogen sulfide + 3 Nicotinamide adenine dinucleotide phosphate in the cytosol. Sulfite reductase  NADPH2 (EC 1.8.1.2), encoded by WP_011495385.1 or WP_011495990.1.

Lipopolysaccharide biosynthesis
- DTDP-L-rhamnose + Nicotinamide adenine dinucleotide phosphate ⇌ DTDP-4-dehydro-6-deoxy-L-mannose + H+ + Nicotinamide adenine dinucleotide phosphate - reduced in the cytosol. DTDP-4-dehydrorhamnose reductase (EC 1.1.1.133), encoded by WP_011496979.1.

Cofactor and Prosthetic Group Metabolism
- Hydrogen peroxide + Reduced thioredoxin → 2 H2O + Oxidized thioredoxin in the cytosol. Hydrogen peroxide reductase (thioredoxin) (EC 1.11.1.16), encoded by (WP_011494906.1 and WP_011496174.1) or (WP_011495873.1 and WP_011496174.1).

Nucleotide interconversion
- DUMP + Reduced FMN + 5,10-Methylenetetrahydrofolate → DTMP + FMN + 5,6,7,8-Tetrahydrofolate in the cytosol. TMDSf (EC 2.1.1.45), no gene assigned.

Nucleotides and nucleic acids
- 2 H2O + O2 + Urate → Allantoin + CO2 + Hydrogen peroxide in the cytosol. Uricase (EC 1.7.3.3), no gene assigned.